Organism: Legionella waltersii. Proteins placed by automatic annotation (unreviewed entries).

Member: long-chain-acyl-CoA dehydrogenase (EC 1.3.8.8); medium-chain acyl-CoA dehydrogenase (EC 1.3.8.7). Genes: fadE (Lwal_1878, A0A0W1AAV7), Lwal_1474 (A0A0W1ADI2)
  a long-chain 2,3-saturated fatty acyl-CoA + oxidized [electron-transfer flavoprotein] + H(+) = a long-chain (2E)-enoyl-CoA + reduced [electron-transfer flavoprotein] [RHEA:17721]
  a medium-chain 2,3-saturated fatty acyl-CoA + oxidized [electron-transfer flavoprotein] + H(+) = a medium-chain (2E)-enoyl-CoA + reduced [electron-transfer flavoprotein] [RHEA:14477]
Member: 3-hydroxyacyl-CoA dehydrogenase (EC 1.1.1.35). Genes: yfcX (Lwal_3047, A0A0W1A0Z3), fadB (Lwal_0821, A0A0W1AMC2)
  a (3S)-3-hydroxyacyl-CoA + NAD(+) = a 3-oxoacyl-CoA + NADH + H(+) [RHEA:22432]

Pathway: fatty acid beta-oxidation (lipid metabolism) in Legionella waltersii.
